Organism: Mesoterricola silvestris W79, genome GCF_030295405.1 (Acidobacteriota); 3 of 7 orthologous groups of one pathway present.

- Dut, dUTP pyrophosphatase (dUTPase) (COG0756; EC 3.6.1.23): R2J76_RS01590 (WP_316414020.1, 153 aa)
  dUTP + H2O = dUMP + diphosphate + H(+)
- ThyX, Thymidylate synthase, FAD-dependent (COG1351; EC 2.1.1.148): R2J76_RS20700 (WP_316413563.1, 226 aa)
  dUMP + (6R)-5,10-methylene-5,6,7,8-tetrahydrofolate + NADPH + H(+) = dTMP + (6S)-5,6,7,8-tetrahydrofolate + NADP(+)
- Tmk, Thymidylate kinase (COG0125; EC 2.7.4.9): R2J76_RS01835 (WP_316414066.1, 220 aa)
  dTMP + ATP = dTDP + ADP
Not found in this genome: NrdD (COG1328), Dcd (COG0717), Dut2 (COG4508), ThyA (COG0207)

Pathway or system: Thymidylate biosynthesis.
